Other types of O-glycan biosynthesis - Rippkaea orientalis PCC 8801
KEGG pathway cyp00514
Organism: Rippkaea orientalis PCC 8801 (Prokaryotes > Bacteria > Cyanobacteriota > Rippkaea)
Projected from a reference pathway through KEGG orthologs, so not all of it need apply to this organism.
Class: Metabolism > Glycan biosynthesis and metabolism

O-linked glycosylation is the attachment of monosaccharides to the hydroxyl groups of amino acids, mostly serine and threonine, and is found in eukaryotes, archaea and bacteria. O-glycans exhibit diverse types of modifications where the innermost monosaccharide is N-acetylgalactosamine (map00512), mannose in mammals (map00515), and others (this map) including N-acetylglucosamine, fucose, glucose, galactose, mannose in yeast and arabinose in plants.

Reactions:
Dolichyl phosphate D-mannose + [Protein]-L-serine <=> Dolichyl phosphate + G13027 (R07620, EC 2.4.1.109). Catalysed by dolichyl-phosphate-mannose-protein mannosyltransferase: PCC8801_2306.
